Alginate biosynthesis in Legionella worsleiensis

Class: Glycan biosynthesis. Proteins placed by automatic annotation (unreviewed entries).

Other members. Genes: Lwor_2453 (A0A0W1A3G5), Lwor_2432 (A0A0W1A3I0), Lwor_0243 (A0A0W1AKS8), Lwor_0244 (A0A0W1AKS9)
